Heparan sulfate biosynthesis in Oreochromis aureus

Class: Glycan metabolism. Proteins placed by automatic annotation (unreviewed entries).

Member: [heparan sulfate]-glucosamine N-sulfotransferase (EC 2.8.2.8). Genes: LOC116329075 (A0A668VV57)
  alpha-D-glucosaminyl-[heparan sulfate](n) + 3'-phosphoadenylyl sulfate = N-sulfo-alpha-D-glucosaminyl-[heparan sulfate](n) + adenosine 3',5'-bisphosphate + 2 H(+) [RHEA:21980]
Member: protein xylosyltransferase (EC 2.4.2.26). Genes: XYLT2 (A0A668RFW5), LOC116331242 (A0A668S4X8), LOC116314301 (A0A668S572)
  L-seryl-[protein] + UDP-alpha-D-xylose = 3-O-(beta-D-xylosyl)-L-seryl-[protein] + UDP + H(+) [RHEA:50192]
Other members. Genes: LOC116325449 (A0A668SA10), NDST3 (A0A668U814)
